One subsystem of EMBL GEMs Tenacibaculum mesophilum DSM 13764, a genome-scale metabolic model of Tenacibaculum mesophilum DSM 13764: 12 reactions and 2 genes.
The model file names no subsystems; reactions are grouped by the subsystem or pathway that their identifiers have in BiGG, VMH, KEGG or MetaCyc, so a group may be only a fragment of its pathway.

1. 3OXOADPt LPAREN ex RPAREN
   3-Oxoadipate [extracellular space] <-> 3-Oxoadipate [periplasm]

2. 4-hydroxybenzaldehyde transport via diffusion (extracellular to periplasm)
   4-Hydroxybenzaldehyde [extracellular space] <-> 4-Hydroxybenzaldehyde [periplasm]
   Genes: F9Y86_RS13495 or F9Y86_RS02675

3. 4-Hydroxybenzoate transport (extracellular)
   4-Hydroxybenzoate [extracellular space] <-> 4-Hydroxybenzoate [periplasm]
   Genes: F9Y86_RS13495 or F9Y86_RS02675

4. Arsenate transporter (extracellular to periplasm)
   Arsenate [extracellular space] <-> Arsenate [periplasm]
   Genes: F9Y86_RS13495 or F9Y86_RS02675

5. Fe-enterobactin transport via ton system (extracellular)
   Fe-enterobactin [extracellular space] + H+ [periplasm] -> H+ [cytosol] + Fe-enterobactin [periplasm]

6. Guanine transport via diffusion (extracellular to periplasm)
   Guanine [extracellular space] <-> Guanine [periplasm]
   Genes: F9Y86_RS13495 or F9Y86_RS02675

7. Isobutyrate transport via diffusion (extracellular to periplasm)
   Isobutyrate [extracellular space] <-> Isobutyrate [periplasm]
   Genes: F9Y86_RS13495 or F9Y86_RS02675

8. KDO(2)-lipid IV A transport via vector (periplasm to extracellular)
   KDO(2)-lipid IV(A) [periplasm] -> KDO(2)-lipid IV(A) [extracellular space]

9. Oxalate:Formate antiporter (extracellular to periplasm)
   Oxalate [extracellular space] <-> Oxalate [periplasm]
   Genes: F9Y86_RS13495 or F9Y86_RS02675

10. Salmochelin S4 Fe III transport via ton system extracellular
   H+ [periplasm] + Salmochelin-S4-Fe-III [extracellular space] -> H+ [cytosol] + Salmochelin-S4-Fe-III [periplasm]

11. Toluene  outer membrane porin transport
   Toluene [extracellular space] <-> Toluene [periplasm]
   Genes: F9Y86_RS13495 or F9Y86_RS02675

12. Vanillin transport via diffusion  extracellular to periplasm
   Vanillin [extracellular space] <-> Vanillin [periplasm]

Subsystem: Transport, Outer Membrane